traumatin and (Z)-3-hexen-1-yl acetate biosynthesis

Organism: Oryza barthii
Source: ObarthiiCyc enzyme list, placed on PMN pathways by enzyme name (computationally predicted pathway/genome database)

Identifier: PWY-5410
Synonyms: 13-lipoxygenase and 13-hydroperoxide lyase pathway; 13-LOX and 13-HPL pathway
Pathway class: Fatty Acid Derivative Biosynthesis
Evidence in the reference record: experimental
References: PMID 1221977, 11828481, 7567995, 9701595

Summary (from the reference record of this pathway):
Lipoxygenases (LOX) are ubiquitous enzymes in eukaryotes. Depending on the positional specificities, they are further classified as 9-LOX and 13-LOX, converting poly unsaturated fatty acids to 9-hydroperoxides and 13-hydroperoxides, respectively. In plants, most reported LOXs are 13-LOXs, which is important in the biosynthesis of the plant hormone jasmonic acid (jasmonic acid biosynthesis). The hydroperoxide intermediates can be converted to aldehydes and oxoacids by hydroperoxide lyases (HPL). HPLs are divided into two groups, 9-HPL and 13-HPL, depending on their substrate preferences, either being 9-hydroperoxides, or 13-hydroperoxides. 13-HPL activity has been detected in many plants. It leads to the biosynthesis of the regulatory molecule traumatin (12-oxo-trans-10-dodecenoate). In addition, the aldehydes and alcohols produced by 13-HPL give the flavors and tastes to plants, such as the cucumber odor.

Steps:
1. dioxygen + α-linolenate => 13(S)-HPOTE (EC 1.13.11.12; RXN-1321)
   enzyme: linolenate 13S-lipoxygenase, encoded by OBART03G05840, OBART03G30860, OBART08G19970, OBART08G19980, OBART12G15690, OBART12G15710, OBART05G11160, OBART05G13040, OBART04G14140, OBART02G07210
2. 13(S)-HPOTE => (9Z)-12-oxo-dodec-9-enoate + (Z)-3-hexanal (EC 4.2.1.M19, 4.2.1.M17; RXN-1345)
   no enzyme is linked to this step in the database
3. (Z)-3-hexanal => (E)-2-hexenal (RXN-1346; spontaneous)
4. (E)-2-hexenal + NADPH + H+ => (E)-2-hexenol + NADP+ (EC 1.1.1.2; RXN-12299)
   enzyme: trans-2-hexenal reductase, encoded by OBART06G05520, OBART03G34150, OBART05G02740, OBART07G04430, OBART07G18630, OBART10G12120, OBART07G26770
5. (Z)-3-hexanal + NADH + H+ => (Z)-hex-3-en-ol + NAD+ (RXN-1347)
   no enzyme is linked to this step in the database
   follows step 2
6. acetyl-CoA + (Z)-hex-3-en-ol => (3Z)-hex-3-en-1-yl acetate + coenzyme A (EC 2.3.1.195; RXN-11852)
   no enzyme is linked to this step in the database
7. linoleate + dioxygen => (13S)-HPODE (EC 1.13.11.12; LIPOXYGENASE-RXN)
   enzyme: linoleate 13S-lipoxygenase, encoded by OBART03G05840, OBART03G30860, OBART08G19970, OBART08G19980, OBART12G15690, OBART12G15710, OBART05G11160, OBART05G13040, OBART04G14140, OBART02G07210
8. (13S)-HPODE => (9Z)-12-oxo-dodec-9-enoate + 1-hexanal (EC 4.2.1.M19, 4.2.1.M17; HYDROHEX-RXN)
   no enzyme is linked to this step in the database
9. (9Z)-12-oxo-dodec-9-enoate => traumatin (RXN-1349)
   no enzyme is linked to this step in the database
   follows step 2

Genes (17): OBART03G05840, OBART03G30860, OBART08G19970, OBART08G19980, OBART12G15690, OBART12G15710, OBART05G11160, OBART05G13040, OBART04G14140, OBART02G07210, OBART06G05520, OBART03G34150, OBART05G02740, OBART07G04430, OBART07G18630, OBART10G12120, OBART07G26770
